Selenocompound metabolism - Caldimonas brevitalea
KEGG pathway pbh00450
Organism: Caldimonas brevitalea (Prokaryotes > Bacteria > Betaproteobacteria > Caldimonas)
Projected from a reference pathway through KEGG orthologs, so not all of it need apply to this organism.
Class: Metabolism > Metabolism of other amino acids

## Reactions
Hydrogen selenide => Selenophosphoric acid. ATP + Hydrogen selenide + H2O <=> AMP + Selenophosphoric acid + Orthophosphate (R03595, EC 2.7.9.3). Catalysed by selenide, water dikinase: selD (AAW51_1424).
Selenate => Adenylyl selenate. ATP + Selenate <=> Diphosphate + Adenylyl selenate (R04929, EC 2.7.7.4). Catalysed by sulfate adenylyltransferase subunit 1: cysN (AAW51_2028); sulfate adenylyltransferase subunit 2: cysD (AAW51_2029).
Se-Methyl-L-selenocysteine => Methaneselenol. Se-Methyl-L-selenocysteine + H2O <=> Pyruvate + Ammonia + Methaneselenol (R09366, EC 4.4.1.1). Catalysed by cystathionine gamma-lyase: AAW51_3491.
L-Selenocystathionine => Selenohomocysteine. L-Selenocystathionine + H2O <=> Selenohomocysteine + Ammonia + Pyruvate (R04941, EC 4.4.1.13). Catalysed by cysteine-S-conjugate beta-lyase: metC (AAW51_2493).
Selenohomocysteine => L-Selenomethionine. Selenohomocysteine + 5-Methyltetrahydropteroyltri-L-glutamate <=> L-Selenomethionine + Tetrahydropteroyltri-L-glutamate (R09365, EC 2.1.1.13, 2.1.1.14). Catalysed by 5-methyltetrahydrofolate--homocysteine methyltransferase: AAW51_5075, metH (AAW51_5078); 5-methyltetrahydropteroyltriglutamate--homocysteine methyltransferase: metE (AAW51_2886).
L-Selenomethionine => Methaneselenol. L-Selenomethionine + H2O <=> Methaneselenol + Ammonia + 2-Oxobutanoate (R04770, EC 4.4.1.1). Catalysed by cystathionine gamma-lyase: AAW51_3491.
L-Selenomethionine => Selenomethionyl-tRNA(Met). ATP + L-Selenomethionine + tRNA(Met) <=> AMP + Diphosphate + Selenomethionyl-tRNA(Met) (R04773, EC 6.1.1.10). Catalysed by methionyl-tRNA synthetase: AAW51_1380.
Selenite => Hydrogen selenide. Hydrogen selenide + 3 NADP+ + 3 H2O <=> Selenite + 3 NADPH + 5 H+ (R03596, EC 1.8.1.9). Catalysed by thioredoxin reductase (NADPH): trxB (AAW51_0792), trxB (AAW51_1376), trxB (AAW51_2025).
Methylselenic acid => Methaneselenol. 2 NADPH + 2 H+ + Methylselenic acid <=> 2 NADP+ + 2 H2O + Methaneselenol (R09372, EC 1.8.1.9). Catalysed by thioredoxin reductase (NADPH): trxB.
